Gluconeogenesis in Prunella fulvescens

Class: Carbohydrate biosynthesis. Proteins placed by automatic annotation (unreviewed entries).

Member: phosphoenolpyruvate carboxykinase (GTP) (EC 4.1.1.32). Genes: Pck1 (PRUFUL_R00300, A0A7L2ZS49)
  oxaloacetate + GTP = phosphoenolpyruvate + GDP + CO2 [RHEA:10388]
  L-seryl-[protein] + GTP = O-phospho-L-seryl-[protein] + GDP + H(+) [RHEA:64020]
Member: fructose-bisphosphatase (EC 3.1.3.11). Genes: Fbp1 (PRUFUL_R10403, A0A7L2ZEM7)
  beta-D-fructose 1,6-bisphosphate + H2O = beta-D-fructose 6-phosphate + phosphate [RHEA:11064]
Member: glucose-6-phosphatase (EC 3.1.3.9). Genes: G6pc (PRUFUL_R07178, A0A7L2ZF55), G6pc2 (PRUFUL_R00173, A0A7L2ZWW1)
  D-glucose 6-phosphate + H2O = D-glucose + phosphate [RHEA:16689]
Member: triose-phosphate isomerase (EC 5.3.1.1); methylglyoxal synthase (EC 4.2.3.3). Genes: Tpi1 (PRUFUL_R06694, A0A7L3ADY7)
  D-glyceraldehyde 3-phosphate = dihydroxyacetone phosphate [RHEA:18585]
  dihydroxyacetone phosphate = methylglyoxal + phosphate [RHEA:17937]
